EMBL GEMs Neptunomonas antarctica S3 22: Citric Acid Cycle
Organism: Neptunomonas antarctica S3 22
14 reactions and 18 genes.
The model file names no subsystems; reactions are grouped by the subsystem or pathway that their identifiers have in BiGG, VMH, KEGG or MetaCyc, so a group may be only a fragment of its pathway.

- CoA + S Succinyldihydrolipoamide → Succinyl-CoA + Dihydrolipoamide in the cytosol. Oxoglutarate dehydrogenase (dihydrolipoamide S-succinyltransferase) (EC 2.3.1.61), encoded by WP_054342318.1.
- ATP + CoA + Succinate ⇌ ADP + Phosphate + Succinyl-CoA in the cytosol. Succinyl-CoA synthetase (ADP-forming) (EC 6.2.1.5), encoded by WP_054342315.1 and WP_054342316.1.
- 2-Demethylmenaquinol 8 + Fumarate → 2-Demethylmenaquinone 8 + Succinate in the cytosol. Fumarate reductase (EC 1.3.99.1), no gene assigned.
- Fumarate + H2O ⇌ L-Malate in the cytosol. Fumarase (EC 4.2.1.2), encoded by WP_054340127.1 or WP_054340711.1.
- L-Malate + NAD+ ⇌ H+ + NADH + Oxaloacetate in the cytosol. Malate dehydrogenase (EC 1.1.1.37), encoded by WP_054342257.1.
- Acetyl-CoA + H2O + Oxaloacetate → Citrate + CoA + H+ in the cytosol. Citrate synthase (EC 2.3.3.3), encoded by WP_054342324.1.
- Citrate ⇌ Isocitrate in the cytosol. Aconitase (EC 4.2.1.3), encoded by WP_054341280.1 or WP_054342208.1.
- Cis-Aconitate + H2O ⇌ Isocitrate in the cytosol. Aconitase (half-reaction B, Isocitrate hydro-lyase) (EC 4.2.1.3), encoded by WP_054341280.1 or WP_054342208.1.
- Isocitrate + NADP+ ⇌ 2-Oxoglutarate + CO2 + NADPH in the cytosol. Isocitrate dehydrogenase (NADP) (EC 1.1.1.42), encoded by WP_054340584.1 or WP_054340940.1.
- 2-Oxoglutarate + CoA + NAD+ → CO2 + NADH + Succinyl-CoA in the cytosol. 2-Oxogluterate dehydrogenase (EC 2.3.1.61), encoded by WP_054342317.1 and WP_054342318.1 and WP_054342319.1.
- Citrate ⇌ Cis-Aconitate + H2O in the cytosol. Aconitase (half-reaction A, Citrate hydro-lyase) (EC 4.2.1.3), encoded by WP_054341280.1 or WP_054342208.1.
- L-Malate + Ubiquinone-8 → Oxaloacetate + Ubiquinol-8 in the cytosol. Malate dehydrogenase (ubiquinone 8 as acceptor), encoded by WP_054339938.1.
- L-Malate + Menaquinone 8 → Menaquinol 8 + Oxaloacetate in the cytosol. Malate dehydrogenase (menaquinone 8 as acceptor), encoded by WP_054339938.1.
- FADH2 + Fumarate → FAD + Succinate in the cytosol. Succinate dehydrogenase (EC 1.3.5.1), encoded by WP_054342320.1 and WP_054342321.1 and WP_054342322.1 and WP_054342323.1.